Pathway: Riboflavin metabolism - Pseudomonas lalucatii
KEGG pathway plau00740
Organism: Pseudomonas lalucatii (Prokaryotes > Bacteria > other Gammaproteobacteria > Pseudomonas)
Genes are placed on KEGG's reference pathway by orthology. The organism may not use every step.
Only part of this genome's gene assignments is listed here.
Class: Metabolism > Metabolism of cofactors and vitamins

## Reactions
* GTP => 2,5-Diamino-6-(5-phospho-D-ribosylamino)pyrimidin-4(3H)-one. GTP + 4 H2O <=> Formate + 2,5-Diamino-6-(5-phospho-D-ribosylamino)pyrimidin-4(3H)-one + 2 Orthophosphate (R00425, EC 3.5.4.25). Catalysed by GTP cyclohydrolase II: ribA (I0D68_12480).
* 5-Amino-6-(1-D-ribitylamino)uracil + L-3,4-Dihydroxybutan-2-one 4-phosphate => 6,7-Dimethyl-8-(D-ribityl)lumazine. 5-Amino-6-(1-D-ribitylamino)uracil + L-3,4-Dihydroxybutan-2-one 4-phosphate <=> 6,7-Dimethyl-8-(D-ribityl)lumazine + 2 H2O + Orthophosphate (R04457, EC 2.5.1.78). Catalysed by 6,7-dimethyl-8-ribityllumazine synthase: ribE (I0D68_12450).
* 6,7-Dimethyl-8-(D-ribityl)lumazine => Riboflavin. 2 6,7-Dimethyl-8-(D-ribityl)lumazine <=> Riboflavin + 5-Amino-6-(1-D-ribitylamino)uracil (R00066, EC 2.5.1.9). Catalysed by riboflavin synthase: I0D68_12440.
* Reduced FMN => Dimethylbenzimidazole. Reduced FMN + Oxygen <=> Dimethylbenzimidazole + D-Erythrose 4-phosphate + H2O (R09083, EC 1.13.11.79). Catalysed by 5,6-dimethylbenzimidazole synthase: bluB (I0D68_02180).
* Dimethylallyl phosphate + Reduced FMN => Prenylated FMNH2. Dimethylallyl phosphate + Reduced FMN <=> Prenylated FMNH2 + Orthophosphate (R11225, EC 2.5.1.129). Catalysed by flavin prenyltransferase: ubiX (I0D68_12555).
